Citrobacter_braakii_strain_FDAARGOS_638_strain_Not_applicable_SEED_model (emmamglass/reconstructor): Vitamin B6 metabolism
Organism: Citrobacter braakii
12 reactions and 13 genes.
The model file names no subsystems; reactions are grouped by the subsystem or pathway that their identifiers have in BiGG, VMH, KEGG or MetaCyc, so a group may be only a fragment of its pathway.

reaction | equation | compartment | EC | gene rule | PMID
rxn01331_c0: D-erythrose 4-phosphate:NAD+ oxidoreductase | H2O + NAD + D-Erythrose4-phosphate -> NADH + 2 H+ + 4-Phosphoerythronate | cytosol_0 | 1.2.1.72 | (fig|57706.84.peg.3660 or fig|57706.84.peg.4124) or fig|57706.84.peg.462 | -
rxn02939_c0: 4-phospho-D-erythronate:NAD+ 2-oxidoreductase | NAD + 4-Phosphoerythronate <-> NADH + H+ + 2-Oxo-3-hydroxy-4-phosphobutanoate | cytosol_0 | 1.1.1.290 | fig|57706.84.peg.4772 | -
rxn03445_c0: O-Phospho-4-hydroxy-L-threonine:2-oxoglutarate aminotransferase | 2-Oxoglutarate + 4-(Phosphonooxy)-threonine <-> L-Glutamate + 2-Oxo-3-hydroxy-4-phosphobutanoate | cytosol_0 | 2.6.1.52 | fig|57706.84.peg.2977 | -
rxn03951_c0: NAD-dependent threonine 4-phosphate dehydrogenase | NAD + 4-(Phosphonooxy)-threonine <-> NADH + H+ + 2-Amino-3-oxo-4-phosphonooxybutyrate | cytosol_0 | 1.1.1.262 | fig|57706.84.peg.2079 or fig|57706.84.peg.2079 | -
rxn05116_c0: rxn05116 | H+ + 2-Amino-3-oxo-4-phosphonooxybutyrate -> CO2 + 3-Amino-2-oxopropyl phosphate | cytosol_0 | - | fig|57706.84.peg.2079 | -
rxn04070_c0: pyridoxine 5'-phosphate synthase | 1-deoxy-D-xylulose5-phosphate + 3-Amino-2-oxopropyl phosphate -> 2 H2O + Phosphate + H+ + Pyridoxine phosphate | cytosol_0 | 2.6.99.2 | fig|57706.84.peg.4983 | -
rxn01396_c0: ATP pyridoxine 5 phosphotransferase | ATP + Pyridoxol <-> ADP + H+ + Pyridoxine phosphate | cytosol_0 | 2.7.1.-, 2.7.1.35 | (fig|57706.84.peg.1924 or fig|57706.84.peg.4841 or fig|57706.84.peg.3905) or fig|57706.84.peg.2017 | -
rxn00209_c0: Pyridoxine 5-phosphate:oxygen oxidoreductase (deaminating) | O2 + Pyridoxine phosphate -> Pyridoxal phosphate + H2O2 | cytosol_0 | 1.4.3.5 | fig|57706.84.peg.3907 | -
rxn00124_c0: ATP:pyridoxal 5'-phosphotransferase | ATP + Pyridoxal <-> ADP + Pyridoxal phosphate + H+ | cytosol_0 | 2.7.1.35 | (fig|57706.84.peg.1924 or fig|57706.84.peg.3905 or fig|57706.84.peg.4841) or fig|57706.84.peg.2017 | -
rxn03446_c0: O-Phospho-4-hydroxy-L-threonine phospho-lyase (adding water) | H2O + 4-(Phosphonooxy)-threonine -> Phosphate + 4-Hydroxy-L-threonine | cytosol_0 | 4.2.3.1 | fig|57706.84.peg.2018 | -
rxn01807_c0: ATP:pyridoxal 5'-phosphotransferase | ATP + PM <-> ADP + H+ + Pyridoxamine phosphate | cytosol_0 | 2.7.1.35 | (fig|57706.84.peg.1924 or fig|57706.84.peg.4841 or fig|57706.84.peg.3905) or fig|57706.84.peg.2017 | -
rxn00208_c0: Pyridoxamine-5'-phosphate:oxygen oxidoreductase (deaminating) | H2O + O2 + Pyridoxamine phosphate -> NH3 + Pyridoxal phosphate + H2O2 | cytosol_0 | 1.4.3.5 | fig|57706.84.peg.3907 | -

Genes: fig|57706.84.peg.4983, fig|57706.84.peg.3660, fig|57706.84.peg.4124, fig|57706.84.peg.462, fig|57706.84.peg.3907, fig|57706.84.peg.2079, fig|57706.84.peg.4772, fig|57706.84.peg.1924, fig|57706.84.peg.3905, fig|57706.84.peg.4841, fig|57706.84.peg.2017, fig|57706.84.peg.2018, fig|57706.84.peg.2977